Organism: Cuculus canorus. Proteins placed by automatic annotation (unreviewed entries).

Sub-pathway: glutaryl-CoA from L-lysine
Step 1 of 6: saccharopine dehydrogenase (NAD(+), L-glutamate-forming) (EC 1.5.1.9); saccharopine dehydrogenase (NADP(+), L-lysine-forming) (EC 1.5.1.8). Genes: N303_10558 (A0A091GVL3)
  L-saccharopine + NAD(+) + H2O = (S)-2-amino-6-oxohexanoate + L-glutamate + NADH + H(+) [RHEA:24520]
  L-saccharopine + NADP(+) + H2O = L-lysine + 2-oxoglutarate + NADPH + H(+) [RHEA:19373]

Not placed at a step:
Other members. Genes: N303_01823 (A0A091G8H5)

Pathway: L-lysine degradation via saccharopine pathway (amino-acid degradation) in Cuculus canorus.
